# Amino acid metabolism > biosynthesis > aspartate family > aspartate-derived amino acids > isoleucine > threonine reactive imine intermediate deaminase (RidA)

Organism: Cenchrus purpureus
Source: MapMan bin assignment (PLAZA 5.0)

Genes assigned to this bin (3):
- GWHGAORA048949
- GWHGAORA006858
- GWHGAORA006947

Identifier: 4.1.2.2.8.1
Parent bin: Amino acid metabolism > biosynthesis > aspartate family > aspartate-derived amino acids > isoleucine
